Cobalamin transport and metabolism - Desmodus rotundus (common vampire bat)
KEGG pathway dro04980
Organism: Desmodus rotundus (common vampire bat) (Eukaryotes > Animals > Mammals > Chiroptera)
Derived from the reference map by orthology, which does not show that the pathway is active here.
Class: Organismal Systems > Digestive system

[Interactions and regulation (reference wiring, genes placed by orthology)]
- TCN1 binds Cyanocobalamin/Methylcobalamin/Cobamide coenzyme.
- ZNF143/ZNF76 binds HCFC1.
- ZNF143/ZNF76 is linked to THAP11 (relation type not given).
- HCFC1 induces expression of MMACHC.
- MMAB activates Cob(II)alamin by binding.
- Cobamide coenzyme activates MMUT.
- Cobamide coenzyme binds MMAA.
- MMAA binds MMUT.
- CBLIF binds Cyanocobalamin/Methylcobalamin/Cobamide coenzyme.
- TCN2 binds Cyanocobalamin/Methylcobalamin/Cobamide coenzyme.
- TCN2 binds CD320.
- CD320 binds TCN2.
- TCN2 dissociates from Cyanocobalamin/Methylcobalamin/Cobamide coenzyme.
- Hydroxocobalamin/Cyanocobalamin/Methylcobalamin activates MMACHC by binding.
- Cob(II)alamin binds MMADHC.
- Cob(II)alamin activates MMADHC by binding.
- MMADHC changes state to Cob(II)alamin.
- [Methionine synthase]-cob(II)alamin activates MTRR by binding.

[Genes]
- TCN1 (112317205): transcobalamin-1 [K25741]
- CBLIF (112317018): gastric intrinsic factor [K14615]
- TCN2 (112310766): transcobalamin-2 [K14619]
- CD320 (112305144): CD320 antigen [K06734]
- LMBRD1 (112319299): probable lysosomal cobalamin transporter [K14617]
- ABCD4 (112311827): ATP-binding cassette sub-family D member 4 isoform X1 [K05678; EC 7.6.2.8]
- MMACHC (112314606): methylmalonic aciduria and homocystinuria type C protein [K14618; EC 1.16.1.6, 2.5.1.151]
- MMADHC (112313113): methylmalonic aciduria and homocystinuria type D protein, mitochondrial isoform X1 [K26006]
- MMAB (112310661): cob(I)yrinic acid a,c-diamide adenosyltransferase, mitochondrial isoform X1 [K00798; EC 2.5.1.17]
- MMAA (112312629): methylmalonic aciduria type A protein, mitochondrial [K07588; EC 3.6.5.-]
- MMUT (112302141): methylmalonyl-CoA mutase, mitochondrial [K01847; EC 5.4.99.2]
- MTRR (112321035): methionine synthase reductase isoform X1 [K00597; EC 1.16.1.8]
- MTR (112305892): methionine synthase isoform X1 [K00548; EC 2.1.1.13]
- ZNF143 (112303306): zinc finger protein 143 isoform X1 [K20828]
- ZNF76 (112302133): zinc finger protein 76 isoform X1 [K20828]
- HCFC1 (112296272): host cell factor 1 [K14966]
- THAP11 (112300651): THAP domain-containing protein 11 [K23211]
- 112309363: peroxiredoxin-1-like [K13279; EC 1.11.1.24]
- PRDX1 (112314613): peroxiredoxin-1 [K13279; EC 1.11.1.24]

[Compounds on the reference map, across all species]
L-Methionine; Succinyl-CoA; Tetrahydrofolate; L-Homocysteine; Cobamide coenzyme; 5-Methyltetrahydrofolate; Cob(II)alamin; (R)-Methylmalonyl-CoA; Cyanocobalamin; [Methionine synthase]-cob(II)alamin; [Methionine synthase]-methylcob(III)alamin; Methylcobalamin; Hydroxocobalamin; [Methionine synthase]-cob(I)alamin

[Related pathways]
- Cysteine and methionine metabolism; Valine, leucine and isoleucine degradation; One carbon pool by folate; Endocytosis; Vitamin digestion and absorption
